A KEGG organism pathway
Organism: Thermoclostridium stercorarium subsp. stercorarium DSM 8532 (Prokaryotes > Bacteria > Clostridia > Thermoclostridium)
The steps and any description are KEGG's general ones. This genome's genes are matched to them by orthology.

## Reaction sequence 1
Step 1: Acetyl-CoA <=> Acetyl phosphate. Acetyl-CoA + Orthophosphate <=> CoA + Acetyl phosphate (R00230, EC 2.3.1.8). Catalysed by phosphate acetyltransferase: pta (Clst_1242).
Step 2: Acetyl phosphate <=> Acetate. ATP + Acetate <=> ADP + Acetyl phosphate (R00315, EC 2.7.2.1). Catalysed by acetate kinase: ackA (Clst_1243).

## Further reactions
- L-Glutamate => 2-Oxoglutarate. L-Glutamate + NAD+ + H2O <=> 2-Oxoglutarate + Ammonia + NADH + H+ (R00243, EC 1.4.1.2). Catalysed by glutamate dehydrogenase: Clst_0951.

The pathway described above: Taurine and hypotaurine metabolism - Thermoclostridium stercorarium subsp. stercorarium DSM 8532
KEGG pathway csd00430
Class: Metabolism > Metabolism of other amino acids

## Modules complete in this genome
- Phosphate acetyltransferase-acetate kinase pathway, acetyl-CoA => acetate (M00579)
